MapMan bin: Vesicle trafficking > endomembrane trafficking > trans-Golgi-network (TGN) trafficking
Species: Ostreococcus lucimarinus
Database: MapMan bin assignment (Mercator4 X4, Ensembl Plants 39)
Identifier: 22.6.6
Parent bin: Vesicle trafficking > endomembrane trafficking
Child terms with annotated genes: Vesicle trafficking > endomembrane trafficking > trans-Golgi-network (TGN) trafficking > ECHIDNA protein (1); Vesicle trafficking > endomembrane trafficking > trans-Golgi-network (TGN) trafficking > YPT protein (1)

Vesicle trafficking > endomembrane trafficking > trans-Golgi-network (TGN) trafficking > ECHIDNA protein (1):
OSTLU_37086

Vesicle trafficking > endomembrane trafficking > trans-Golgi-network (TGN) trafficking > YPT protein (1):
OSTLU_6551
